Subunit: POR
Organism: Homo sapiens

Predicted complexes listed under this subunit:
- POR, SNX8 [hu.MAP2]
- HMOX1, POR [hu.MAP3]
- POR, RHCG, RNF115 [hu.MAP3]
- POR, LRRC59, SRPRB [hu.MAP3]
- POR, UBXN2A, UBXN6, VCPKMT [hu.MAP]
- VPS37C, POR, ACADVL, SNX8 [hu.MAP2]
- POR, RDH10, LRRC59, SRPRB [hu.MAP3]
- POR, FCHSD1, RHCG, RNF115 [hu.MAP3]
- POR, CYB5R2, RHCG, RNF115 [hu.MAP3]
- POR, LRRC59, RAB18, SRPRB [hu.MAP3]
- POR, ARF5, RDH10, RAB18, SRPRB [hu.MAP3]
- POR, CYB5R2, FCHSD1, RHCG, RNF115 [hu.MAP3]
- POR, ENDOU, CYB5R2, FCHSD1, RNF115 [hu.MAP3]
- OR2A4, POR, CYB5R2, FCHSD1, RHCG, RNF115 [hu.MAP3]
- OR2A4, POR, CYB5R2, TMEM40, RHCG, RNF115 [hu.MAP3]
- POR, CYB5R2, FCHSD1, TMEM40, RHCG, RNF115 [hu.MAP3]
- RAB29, POR, RDH10, MAIP1, LRRC59, RAB18, SRPRB [hu.MAP3]